Pyridoxal 5'-phosphate salvage in Catenulispora acidiphila DSM 44928

Class: Cofactor metabolism. Proteins placed by automatic annotation (unreviewed entries).

Sub-pathway: pyridoxal 5'-phosphate from pyridoxine 5'-phosphate
Step 1 of 1: pyridoxal 5'-phosphate synthase (EC 1.4.3.5). Genes: pdxH (Caci_8786, C7Q264)
  pyridoxine 5'-phosphate + O2 = pyridoxal 5'-phosphate + H2O2 [RHEA:15149]
  pyridoxamine 5'-phosphate + O2 + H2O = pyridoxal 5'-phosphate + H2O2 + NH4(+) [RHEA:15817]
